Photobacterium_phosphoreum_S39_bc34__testmultiplegenomes.RAST.fbamodel (TheMEMOLab/SalmonMicrobialGenomeAtlas_SMGA): Fatty Acid Degradation
Organism: Photobacterium phosphoreum
12 reactions and 7 genes.
The model file names no subsystems; reactions are grouped by the subsystem or pathway that their identifiers have in BiGG, VMH, KEGG or MetaCyc, so a group may be only a fragment of its pathway.

1. Acetyl-CoA:acetyl-CoA C-acetyltransferase (rxn00178_c0), EC 2.3.1.9
   2 Acetyl-CoA => CoA + Acetoacetyl-CoA  (cytosol_0)
   Genes: Photobacterium_phosphoreum_S39_bc34__testmultiplegenomes.RAST.CDS.4052 or (Photobacterium_phosphoreum_S39_bc34__testmultiplegenomes.RAST.CDS.1867 or Photobacterium_phosphoreum_S39_bc34__testmultiplegenomes.RAST.CDS.4052 or Photobacterium_phosphoreum_S39_bc34__testmultiplegenomes.RAST.CDS.1049)

2. (S)-3-Hydroxybutanoyl-CoA:NAD+ oxidoreductase (rxn01451_c0), EC 1.1.1.211, 1.1.1.35
   NAD + (S)-3-Hydroxybutyryl-CoA <=> NADH + H+ + Acetoacetyl-CoA  (cytosol_0)
   Genes: (Photobacterium_phosphoreum_S39_bc34__testmultiplegenomes.RAST.CDS.1868 or Photobacterium_phosphoreum_S39_bc34__testmultiplegenomes.RAST.CDS.1048) or (Photobacterium_phosphoreum_S39_bc34__testmultiplegenomes.RAST.CDS.1868 or Photobacterium_phosphoreum_S39_bc34__testmultiplegenomes.RAST.CDS.1048)

3. (S)-3-Hydroxybutanoyl-CoA hydro-lyase (rxn02167_c0), EC 4.2.1.-, 4.2.1.17, 4.2.1.55
   (S)-3-Hydroxybutyryl-CoA => H2O + Crotonyl-CoA  (cytosol_0)
   Genes: Photobacterium_phosphoreum_S39_bc34__testmultiplegenomes.RAST.CDS.1048 or Photobacterium_phosphoreum_S39_bc34__testmultiplegenomes.RAST.CDS.1868

4. Butanoyl-CoA:oxygen 2-oxidoreductase (rxn00872_c0), EC 1.3.3.6, 1.3.8.1, 1.3.99.-
   Crotonyl-CoA + FADH2 => FAD + H+ + Butyryl-CoA  (cytosol_0)
   Genes: Photobacterium_phosphoreum_S39_bc34__testmultiplegenomes.RAST.CDS.783

5. Octanoyl-CoA:oxygen 2-oxidoreductase (rxn02679_c0), EC 1.3.3.6, 1.3.99.-, 1.3.99.13
   FAD + H+ + Octanoyl-CoA <=> FADH2 + (2E)-Octenoyl-CoA  (cytosol_0)
   Genes: Photobacterium_phosphoreum_S39_bc34__testmultiplegenomes.RAST.CDS.783 or Photobacterium_phosphoreum_S39_bc34__testmultiplegenomes.RAST.CDS.2462

6. Lauroyl-CoA:(acceptor) 2,3-oxidoreductase (rxn02720_c0), EC 1.3.3.6, 1.3.99.-, 1.3.99.13
   FAD + H+ + Lauroyl-CoA <=> FADH2 + (2E)-Dodecenoyl-CoA  (cytosol_0)
   Genes: Photobacterium_phosphoreum_S39_bc34__testmultiplegenomes.RAST.CDS.783

7. Decanoyl-CoA:(acceptor) 2,3-oxidoreductase (rxn03253_c0), EC 1.3.3.6, 1.3.99.-, 1.3.99.13
   FAD + H+ + Decanoyl-CoA <=> FADH2 + (2E)-Decenoyl-CoA  (cytosol_0)
   Genes: Photobacterium_phosphoreum_S39_bc34__testmultiplegenomes.RAST.CDS.783 or Photobacterium_phosphoreum_S39_bc34__testmultiplegenomes.RAST.CDS.2462

8. Glutaryl-CoA:(acceptor) 2,3-oxidoreductase (decarboxylating) (rxn01802_c0), EC 1.3.99.7
   FAD + H+ + Glutaryl-CoA => CO2 + Crotonyl-CoA + FADH2  (cytosol_0)
   Genes: Photobacterium_phosphoreum_S39_bc34__testmultiplegenomes.RAST.CDS.783

9. Tetradecanoyl-CoA:(acceptor) 2,3-oxidoreductase (rxn02803_c0), EC 1.3.3.6, 1.3.99.-, 1.3.99.13
   FAD + H+ + Myristoyl-CoA <=> FADH2 + (2E)-Tetradecenoyl-CoA  (cytosol_0)
   Genes: Photobacterium_phosphoreum_S39_bc34__testmultiplegenomes.RAST.CDS.783 or Photobacterium_phosphoreum_S39_bc34__testmultiplegenomes.RAST.CDS.2462

10. (S)-3-Hydroxybutanoyl-CoA 3-epimerase (rxn02345_c0), EC 5.1.2.3
   (S)-3-Hydroxybutyryl-CoA <=> (R)-3-Hydroxybutanoyl-CoA  (cytosol_0)
   Genes: Photobacterium_phosphoreum_S39_bc34__testmultiplegenomes.RAST.CDS.1048 or Photobacterium_phosphoreum_S39_bc34__testmultiplegenomes.RAST.CDS.1868

11. Palmitoyl-CoA:oxygen 2-oxidoreductase (rxn00946_c0), EC 1.3.3.6, 1.3.8.9, 1.3.99.-
   FAD + H+ + Palmitoyl-CoA <=> FADH2 + (2E)-Hexadecenoyl-CoA  (cytosol_0)
   Genes: Photobacterium_phosphoreum_S39_bc34__testmultiplegenomes.RAST.CDS.783 or Photobacterium_phosphoreum_S39_bc34__testmultiplegenomes.RAST.CDS.2462

12. Hexanoyl-CoA:(acceptor) 2,3-oxidoreductase (rxn03251_c0), EC 1.3.3.6, 1.3.8.1, 1.3.99.-
   FAD + H+ + Hexanoyl-CoA <=> FADH2 + (2E)-Hexenoyl-CoA  (cytosol_0)
   Genes: Photobacterium_phosphoreum_S39_bc34__testmultiplegenomes.RAST.CDS.783 or Photobacterium_phosphoreum_S39_bc34__testmultiplegenomes.RAST.CDS.2462

Genes: Photobacterium_phosphoreum_S39_bc34__testmultiplegenomes.RAST.CDS.4052, Photobacterium_phosphoreum_S39_bc34__testmultiplegenomes.RAST.CDS.1867, Photobacterium_phosphoreum_S39_bc34__testmultiplegenomes.RAST.CDS.1049, Photobacterium_phosphoreum_S39_bc34__testmultiplegenomes.RAST.CDS.1048, Photobacterium_phosphoreum_S39_bc34__testmultiplegenomes.RAST.CDS.1868, Photobacterium_phosphoreum_S39_bc34__testmultiplegenomes.RAST.CDS.783, Photobacterium_phosphoreum_S39_bc34__testmultiplegenomes.RAST.CDS.2462